A KEGG organism pathway
Organism: Wielerella bovis (Prokaryotes > Bacteria > Betaproteobacteria > Wielerella)
Projected from a reference pathway through KEGG orthologs, so not all of it need apply to this organism.

## Genes
- rpoB (MIS45_00565): DNA-directed RNA polymerase subunit beta [K03043; EC 2.7.7.6]
- rpoC (MIS45_00555): DNA-directed RNA polymerase subunit beta' [K03046; EC 2.7.7.6]
- rpoA (MIS45_00340): DNA-directed RNA polymerase subunit alpha [K03040; EC 2.7.7.6]
- rpoZ (MIS45_04580): DNA-directed RNA polymerase subunit omega [K03060; EC 2.7.7.6]

Name of this pathway: RNA polymerase - Wielerella bovis
KEGG pathway wbo03020
Class: Genetic Information Processing > Transcription
